EMBL GEMs Lactobacillus selangorensis DSM 13344: Alternate Carbon Metabolism
Organism: Lactobacillus selangorensis DSM 13344
56 reactions and 42 genes.
The model file names no subsystems; reactions are grouped by the subsystem or pathway that their identifiers have in BiGG, VMH, KEGG or MetaCyc, so a group may be only a fragment of its pathway.

reaction | equation | compartment | EC | gene rule | PMID
S-Propane-1,2-diol facilitated transport | (S)-Propane-1,2-diol [extracellular space] <=> (S)-Propane-1,2-diol [cytosol] | several | - | - | -
Arbutin 6-phosphate glucohydrolase | Arbutin 6-phosphate + H2O => D-Glucose 6-phosphate + Hydroquinone | cytosol | 3.2.1.86 | WP_057769232.1 or WP_057769299.1 | -
Phosphoglucomutase | D-Glucose 1-phosphate <=> D-Glucose 6-phosphate | cytosol | 5.4.2.5 | WP_057768720.1 or WP_057770874.1 | -
Alpha,alpha-trehalose-phosphate synthase (UDP-forming) | D-Glucose 6-phosphate + UDPglucose => H+ + Alpha,alpha'-Trehalose 6-phosphate + UDP | cytosol | 2.4.1.15 | - | -
Trehalose-6-phosphate hydrolase | H2O + Alpha,alpha'-Trehalose 6-phosphate => D-Glucose 6-phosphate + D-Glucose | cytosol | 3.2.1.93 | WP_057768986.1 | -
Adenosine hydrolase | Adenosine + H2O => Adenine + D-Ribose | cytosol | 3.2.2.8 | WP_057769329.1 | -
Ribokinase | ATP + D-Ribose => ADP + H+ + Alpha-D-Ribose 5-phosphate | cytosol | 2.7.1.15 | WP_057769247.1 | -
Ribose 5-phosphate phosphatase | H2O + Alpha-D-Ribose 5-phosphate => Phosphate + D-Ribose | cytosol | - | WP_082617912.1 | -
N-acetyl-D-mannosamine kinase | N-Acetyl-D-mannosamine + ATP => N-Acetyl-D-mannosamine 6-phosphate + ADP + H+ | cytosol | 2.7.1.60 | WP_057769444.1 | -
N-acetylmannosamine 6-phosphate epimerase | N-Acetyl-D-mannosamine 6-phosphate <=> N-Acetyl-D-glucosamine 6-phosphate | cytosol | 5.1.3.9 | WP_057768799.1 | -
N-acetylglucosamine-6-phosphate deacetylase | N-Acetyl-D-glucosamine 6-phosphate + H2O => Acetate + D-Glucosamine 6-phosphate | cytosol | 3.5.1.25 | WP_057771005.1 | -
Glucosamine-6-phosphate deaminase | D-Glucosamine 6-phosphate + H2O => D-Fructose 6-phosphate + Ammonium | cytosol | 3.5.99.6 | WP_057769519.1 or WP_057771038.1 | -
D-fructose 6-phosphate phosphatase | D-Fructose 6-phosphate + H2O => D-Fructose + Phosphate | cytosol | - | WP_082617912.1 | -
Hexokinase (D-fructose:ATP) | ATP + D-Fructose => ADP + D-Fructose 6-phosphate + H+ | cytosol | 2.7.1.4 | WP_057769183.1 | -
Mannose-6-phosphate isomerase | D-Mannose 6-phosphate <=> D-Fructose 6-phosphate | cytosol | 5.3.1.8 | WP_057769308.1 | -
L-fucose isomerase | D Arabinose <=> D-Ribulose | cytosol | 5.3.1.3 | WP_057769591.1 | -
6-phospho-beta-glucosidase | H2O + 6pgg c => D-Glucose 6-phosphate + D-Glucose | cytosol | - | WP_057769299.1 | -
Cytidine hydrolase | Cytidine + H2O => Cytosine + D-Ribose | cytosol | 3.2.2.8 | WP_057769329.1 or WP_057771137.1 | -
Deoxyribokinase | ATP + Deoxyribose => 2-Deoxy-D-ribose 5-phosphate + ADP + H+ | cytosol | 2.7.1.15 | WP_057769247.1 | -
Deoxyribose-phosphate aldolase | 2-Deoxy-D-ribose 5-phosphate => Acetaldehyde + Glyceraldehyde 3-phosphate | cytosol | 4.1.2.4 | WP_057769039.1 | -
Tagatose-bisphosphate aldolase | D-Tagatose 1,6-biphosphate <=> Dihydroxyacetone phosphate + Glyceraldehyde 3-phosphate | cytosol | 4.1.2.40 | WP_057771253.1 | -
Glycerol-3-phosphate dehydrogenase (NADP) | Glycerol 3-phosphate + Nicotinamide adenine dinucleotide phosphate <=> Dihydroxyacetone phosphate + H+ + Nicotinamide adenine dinucleotide phosphate - reduced | cytosol | 1.1.1.94 | WP_057769446.1 | -
Rhamnulose-1-phosphate aldolase | L-Rhamnulose 1-phosphate <=> Dihydroxyacetone phosphate + L-Lactaldehyde | cytosol | 4.1.2.19 | WP_057770970.1 | -
Lactaldehyde dehydrogenase | H2O + L-Lactaldehyde + Nicotinamide adenine dinucleotide => 2 H+ + L-Lactate + Nicotinamide adenine dinucleotide - reduced | cytosol | 1.2.1.22 | - | -
Fatty acid oxidation (Butanoyl-CoA ) | Butanoyl-CoA + Flavin adenine dinucleotide oxidized + H2O + Nicotinamide adenine dinucleotide => Acetoacetyl-CoA + Flavin adenine dinucleotide reduced + H+ + Nicotinamide adenine dinucleotide - reduced | cytosol | - | - | -
Fructose-1-phosphate kinase | ATP + D-Fructose 1-phosphate => ADP + D-Fructose 1,6-bisphosphate + H+ | cytosol | 2.7.1.56 | WP_057768655.1 | -
A-galactosidase (melibiose) | H2O + Melibiose => D-Galactose + D-Glucose | cytosol | 3.2.1.22 | WP_057768987.1 | -
Galactokinase | ATP + D-Galactose <=> ADP + Alpha-D-Galactose 1-phosphate + H+ | cytosol | 2.7.1.6 | WP_057768775.1 | -
Galactitol-1-phosphate dehydrogenase | Galactitol 1-phosphate + Nicotinamide adenine dinucleotide <=> H+ + Nicotinamide adenine dinucleotide - reduced + D-Tagatose 6-phosphate | cytosol | 1.1.1.251, 1.1.1. | - | -
Phosphofructokinase | ATP + D-Tagatose 6-phosphate => ADP + H+ + D-Tagatose 1,6-biphosphate | cytosol | 2.7.1.56 | WP_057768645.1 | -
Gluconokinase | ATP + D-Gluconate => 6-Phospho-D-gluconate + ADP + H+ | cytosol | 2.7.1.12 | WP_057769289.1 | -
Hydroxypyruvate reductase (NADH) | H+ + Hydroxypyruvate + Nicotinamide adenine dinucleotide - reduced => (R)-Glycerate + Nicotinamide adenine dinucleotide | cytosol | 1.1.1.81 | WP_057768939.1 or WP_057769028.1 | -
Ketoinositol reductase | Myo-Inositol + Nicotinamide adenine dinucleotide phosphate <=> H+ + Nicotinamide adenine dinucleotide phosphate - reduced + 2-Inosose | cytosol | - | WP_057769064.1 | -
B-galactosidase | H2O + Lactose => D-Galactose + D-Glucose | cytosol | 3.2.1.23 | WP_057770991.1 | -
Maltodextrin glucosidase (maltoheptaose) | H2O + Maltoheptaose => D-Glucose + Maltohexaose | cytosol | 3.2.1.20 | WP_057768986.1 or WP_057768987.1 | -
Maltodextrin glucosidase (maltohexaose) | H2O + Maltohexaose => D-Glucose + Maltopentaose | cytosol | 3.2.1.20 | WP_057768986.1 or WP_057768987.1 | -
Maltodextrin glucosidase (maltopentaose) | H2O + Maltopentaose => D-Glucose + Maltotetraose | cytosol | 3.2.1.74 | WP_057768986.1 or WP_057768987.1 | -
Maltodextrin glucosidase (maltotetraose) | H2O + Maltotetraose => D-Glucose + Maltotriose | cytosol | - | WP_057768986.1 or WP_057768987.1 | -
Maltodextrin glucosidase (maltotriose) | H2O + Maltotriose => D-Glucose + Maltose | cytosol | 3.2.1.20 | WP_057768986.1 or WP_057768987.1 | -
Phosphoglycolate phosphatase | 2-Phosphoglycolate + H2O => Glycolate + Phosphate | cytosol | 3.1.3.18 | WP_082617980.1 | -
Glycolate oxidase | Glycolate + Ubiquinone-8 => Glyoxylate + Ubiquinol-8 | cytosol | - | WP_057769816.1 | -
Glycine transaminase | L-Glutamate + Glyoxylate => 2-Oxoglutarate + Glycine | cytosol | 2.6.1.44 | - | -
Glycolate oxidase | Glycolate + Menaquinone 8 => Glyoxylate + Menaquinol 8 | cytosol | - | WP_057769816.1 | -
Glycolate oxidase | 2-Demethylmenaquinone 8 + Glycolate => 2-Demethylmenaquinol 8 + Glyoxylate | cytosol | - | WP_057769816.1 | -
Phosphomannomutase | D-Mannose 1-phosphate <=> D-Mannose 6-phosphate | cytosol | 5.4.2.8 | WP_057769449.1 | -
Mannose 6-phosphate phosphatase | H2O + D-Mannose 6-phosphate => D-Mannose + Phosphate | cytosol | - | WP_057769497.1 or WP_082617912.1 | -
L-rhamnose isomerase | L-Rhamnose <=> L-Rhamnulose | cytosol | 5.3.1.14 | WP_057770968.1 | -
Rhamnulokinase | ATP + L-Rhamnulose => ADP + H+ + L-Rhamnulose 1-phosphate | cytosol | 2.7.1.5 | WP_057770966.1 | -
Sucrose hydrolyzing enzyme | H2O + Sucrose => D-Fructose + D-Glucose | cytosol | 3.2.1.48 | WP_057768986.1 | -
UDPglucose 4-epimerase | UDPglucose <=> UDPgalactose | cytosol | 5.1.3.2 | WP_057768517.1 | -
Uridine hydrolase | H2O + Uridine => D-Ribose + Uracil | cytosol | 3.2.2.3 | WP_057769329.1 or WP_057771137.1 | -
Acetate-CoA ligase (ADP-forming) | ATP + Coenzyme A + Propionate (n-C3:0) => ADP + Phosphate + Propanoyl-CoA | cytosol | 6.2.1.13 | - | -
Phosphate acetyltransferase | Phosphate + Propanoyl-CoA => Coenzyme A + Propanoyl phosphate | cytosol | 2.3.1.8 | WP_057770910.1 | -
Propionate kinase | ADP + Propanoyl phosphate <=> ATP + Propionate (n-C3:0) | cytosol | 2.7.2.15 | WP_057768937.1 or WP_057776419.1 | -
Glycerol-3-phosphatase | Glycerol 3-phosphate + H2O => Glycerol + Phosphate | cytosol | 3.1.3.21 | WP_082617912.1 | -
Glycerol kinase | ATP + Glycerol => ADP + Glycerol 3-phosphate + H+ | cytosol | 2.7.1.30 | WP_057769097.1 or WP_057769240.1 | -

Genes: WP_057769232.1, WP_057769299.1, WP_057769329.1, WP_057771005.1, WP_057768799.1, WP_057769444.1, WP_057769591.1, WP_057771137.1, WP_057769247.1, WP_057769039.1, WP_082617912.1, WP_057768655.1, WP_057769446.1, WP_057769519.1, WP_057771038.1, WP_057768775.1, WP_057768987.1, WP_057769816.1, WP_057769097.1, WP_057769240.1, WP_057769289.1, WP_057769183.1, WP_057768939.1, WP_057769028.1, WP_057769064.1, WP_057770991.1, WP_057769308.1, WP_057768986.1, WP_057769497.1, WP_057768645.1, WP_082617980.1, WP_057768720.1, WP_057770874.1, WP_057769449.1, WP_057768937.1, WP_057776419.1, WP_057770910.1, WP_057770968.1, WP_057770966.1, WP_057770970.1, WP_057771253.1, WP_057768517.1